Pentose phosphate pathway in Pontixanthobacter luteolus

Class: Carbohydrate degradation. Proteins placed by automatic annotation (unreviewed entries).

Sub-pathway: D-glyceraldehyde 3-phosphate and beta-D-fructose 6-phosphate from D-ribose 5-phosphate and D-xylulose 5-phosphate (non-oxidative stage)
Step 2 of 3: transaldolase (EC 2.2.1.2). Genes: fsa (GRI43_01940, A0A6I4UX56)
  D-sedoheptulose 7-phosphate + D-glyceraldehyde 3-phosphate = D-erythrose 4-phosphate + beta-D-fructose 6-phosphate [RHEA:17053]

Sub-pathway: D-ribulose 5-phosphate from D-glucose 6-phosphate (oxidative stage)
Step 1 of 3: glucose-6-phosphate dehydrogenase (NADP(+)) (EC 1.1.1.49); glucose-6-phosphate dehydrogenase [NAD(P)(+)] (EC 1.1.1.363). Genes: zwf (GRI43_08145, A0A6I4V3J4)
  D-glucose 6-phosphate + NADP(+) = 6-phospho-D-glucono-1,5-lactone + NADPH + H(+) [RHEA:15841]
Step 2 of 3: 6-phosphogluconolactonase (EC 3.1.1.31). Genes: GRI43_00350 (A0A6I4UY49)
  6-phospho-D-glucono-1,5-lactone + H2O = 6-phospho-D-gluconate + H(+) [RHEA:12556]
